ADP-L-glycero-beta-D-manno-heptose biosynthesis in Marivirga tractuosa DSM 4126

Class: Nucleotide-sugar biosynthesis. Proteins placed by automatic annotation (unreviewed entries).

Sub-pathway: ADP-L-glycero-beta-D-manno-heptose from D-glycero-beta-D-manno-heptose 7-phosphate
Step 4 of 4: ADP-glyceromanno-heptose 6-epimerase (EC 5.1.3.20). Genes: hldD (Ftrac_3563, E4TNZ9)
  ADP-D-glycero-beta-D-manno-heptose = ADP-L-glycero-beta-D-manno-heptose [RHEA:17577]
